Purine nucleotide biosynthesis in Kosakonia oryziphila

Class: Purine metabolism. Proteins placed by automatic annotation (unreviewed entries).

Other members. Genes: purR (GA0061070_103333, A0A1C4F9A7)
